# ABC transporters - Brevundimonas vancanneytii
KEGG pathway bvy02010
Organism: Brevundimonas vancanneytii (Prokaryotes > Bacteria > Alphaproteobacteria > Brevundimonas)
Derived from the reference map by orthology, which does not show that the pathway is active here.
Class: Environmental Information Processing > Membrane transport

The ATP-binding cassette (ABC) transporters form one of the largest known protein families, and are widespread in bacteria, archaea, and eukaryotes. They couple ATP hydrolysis to active transport of a wide variety of substrates such as ions, sugars, lipids, sterols, peptides, proteins, and drugs. The structure of a prokaryotic ABC transporter usually consists of three components; typically two integral membrane proteins each having six transmembrane segments, two peripheral proteins that bind and hydrolyze ATP, and a periplasmic (or lipoprotein) substrate-binding protein. Many of the genes for the three components form operons as in fact observed in many bacterial and archaeal genomes. On the other hand, in a typical eukaryotic ABC transporter, the membrane spanning protein and the ATP-binding protein are fused, forming a multi-domain protein with the membrane-spanning domain (MSD) and the nucleotide-binding domain (NBD).

## Interactions and regulation (reference wiring, genes placed by orthology)
Key: -> activation, -| inhibition, => induced expression, =| repressed expression, --- binding, -+- dissociation, ..> indirect effect, -/- lost interaction, ... state change.
Orthophosphate is linked to the complex of pstB + pstA + pstC + sphX (relation type not given)
Orthophosphoric monoester is linked to the complex of phnC + phnE + NCTC9239_02846 [phnD] (relation type not given)
Capsular polysaccharide is linked to the complex of kpsM + kpsT + NCTC9239_02802 [kpsE] (relation type not given)
Molybdate is linked to the complex of thiQ + modB + modA (relation type not given)
L-Amino acid is linked to peb1A (relation type not given)
Lipoprotein is linked to the complex of lolD_1 + lolE (relation type not given)
Lipopolysaccharide is linked to the complex of lptB + lptG + NCTC9239_01148 [lptF] (relation type not given)
Heme is linked to the complex of ccmA + ccmB + ccmC (relation type not given)
D-Methionine is linked to the complex of metN + metP + metQ (relation type not given)
Phospholipid is linked to the complex of NCTC9239_00910 [mlaF] + mlaE + NCTC9239_00911 [mlaD] (relation type not given)

## Genes
modA (NCTC9239_01359): Molybdate-binding periplasmic protein precursor [K02020]
modB (NCTC9239_01360): Molybdenum transport system permease protein modB [K02018]
thiQ (NCTC9239_01361): Thiamine import ATP-binding protein ThiQ [K02017; EC 7.3.2.5]
NCTC9239_00911: virulence factor Mce family protein [K02067]
mlaE (NCTC9239_00909): Probable phospholipid ABC transporter permease protein mlaE [K02066]
NCTC9239_00910: Uncharacterized ABC transporter ATP-binding protein HI_1087 [K02065]
sphX (NCTC9239_02844): phosphate binding protein [K02040]
pstC (NCTC9239_00846): Phosphate transport system permease protein pstC [K02037]
pstA (NCTC9239_00847): Phosphate transport system permease protein pstA [K02038]
pstB (NCTC9239_00848): Phosphate import ATP-binding protein PstB [K02036; EC 7.3.2.1]
NCTC9239_02846: phosphonate ABC transporter, periplasmic phosphonate binding protein [K02044]
phnE (NCTC9239_02845): Phosphate-import permease protein phnE [K02042]
phnC (NCTC9239_02847): Phosphate-import ATP-binding protein PhnC [K02041; EC 7.3.2.2]
peb1A (NCTC9239_01837): PEB1 [K09969]
metQ (NCTC9239_01638): Methionine-binding lipoprotein metQ precursor [K02073]
metP (NCTC9239_01639): Methionine import system permease protein MetP [K02072]
metN (NCTC9239_01640): Methionine import ATP-binding protein MetN [K02071]
NCTC9239_02802: Vi polysaccharide export inner membrane protein VexD [K10107]
kpsM (NCTC9239_02801): Polysialic acid transport protein kpsM [K09688]
kpsT (NCTC9239_02803): Polysialic acid transport ATP-binding protein KpsT [K09689; EC 7.6.2.12]
lolE (NCTC9239_01891): Lipoprotein-releasing system transmembrane protein lolE [K09808]
lolD_1 (NCTC9239_01890): Lipoprotein-releasing system ATP-binding protein LolD [K09810; EC 7.6.2.-]
NCTC9239_03194: heme exporter protein CcmD [K02196]
ccmC (NCTC9239_03195): Cytochrome c-type biogenesis protein CcmC [K02195]
ccmB (NCTC9239_03325): Cytochrome c-type biogenesis protein CcmB [K02194]
ccmA (NCTC9239_03324): Cytochrome c biogenesis ATP-binding export protein CcmA [K02193; EC 7.6.2.5]
NCTC9239_01148: lipopolysaccharide ABC transporter permease [K07091]
lptG (NCTC9239_01147): Lipopolysaccharide export system permease protein lptG [K11720]
lptB (NCTC9239_02787): Lipopolysaccharide export system ATP-binding protein LptB [K06861; EC 7.5.2.5]
NCTC9239_00246: cell division ABC transporter subunit FtsX [K09811]
ftsE (NCTC9239_00247): Cell division ATP-binding protein FtsE [K09812]
NCTC9239_00793: Putative multidrug export ATP-binding/permease protein SAV1866 [K11085; EC 7.5.2.6]
NCTC9239_01388: Putative multidrug export ATP-binding/permease protein SAV1866 [K24821]
NCTC9239_01077: Probable ABC transporter ATP-binding protein HI_0664 [K16012]
cydD (NCTC9239_01078): ATP-binding/permease protein CydD [K16013]
